Organism: Mus musculus (translated from human by orthology)

Regulation collected from pathway and interaction resources:
- Atm (Serine-protein kinase ATM) acts on [this gene product] [SPIKE; PMID 17525332]
- Signalling regulators without a cited paper, each activates [this gene product]: A0A0G2JGW6 [Wang]
- Ar (Androgen receptor) regulates transcription of [this gene product] [HTRIdb; PMID 20610535]
- E2f4 (Transcription factor E2F4) regulates transcription of [this gene product] [HTRIdb; PMID 17531812]
- Foxp3 (Forkhead box protein P3) regulates transcription of [this gene product] [HTRIdb; PMID 20554955]
- Neurog2 induces transcription of [this gene product] [Pavlidis2021; PMID 23395638]
- Binding partners, no direction known: Ctbp1 [HINT, IntAct; PMID 33961781, 36414381, 24722188]; Ctbp2 [BioGRID, HINT, HuRI, IntAct; PMID 35800763, 33961781, 36414381, 25416956, 32296183]; Dnmt3a [HINT, HPRD; PMID 11350943, 15616584]; Pak1 [SPIKE; PMID 20936779]

Target: Zbtb18
Identifier: A0A0A6YW03